# Cell adhesion molecules - Onychostruthus taczanowskii (white-rumped snowfinch)
KEGG pathway otc04514
Organism: Onychostruthus taczanowskii (white-rumped snowfinch) (Eukaryotes > Animals > Birds > Passeriformes)
Genes are placed on KEGG's reference pathway by orthology. The organism may not use every step.
Class: Environmental Information Processing > Signaling molecules and interaction

## Interactions and regulation (reference wiring, genes placed by orthology)
Key: -> activation, -| inhibition, => induced expression, =| repressed expression, --- binding, -+- dissociation, ..> indirect effect, -/- lost interaction, ... state change.
CLDN23 group (CLDN23, CLDN19, CLDN14, CLDN11, CLDN16, CLDN1, CLDN12, CLDN5, CLDN25, CLDN18, CLDN34, CLDN10, CLDN20, CLDN2, CLDN3, 121331435 [CLDN], 121333082 [CLDN], 121333620 [CLDN], 121342127 [CLDN], 121346872 [CLDN], 121346880 [CLDN]) --- CLDN23 group
121341438 [OCLN] --- 121341438 [OCLN]
F11R --- F11R; ITGB2
NECTIN3 --- NECTIN1
121344728 [CD80] -> CD28; CTLA4; CD274
CD86 -> CD28; CTLA4
ICOSLG -> 121335364 [ICOS]; CD28; CTLA4
VSIR -> IGSF11
CD274 -> 121344728 [CD80]
121343095 [MHC1] -> CD8A/CD8B
F11R --- JAM2; JAM3
JAM3 --- JAM2; JAM3
JAM2 --- JAM2; JAM3
121340800 [ESAM] --- 121340800 [ESAM]
CDH5 --- CDH5
JAM3 --- ITGB2
CDH2 -> CDH2
NCAM1/NCAM2 --- NCAM1/NCAM2
CADM1 --- CADM1
NEGR1 --- NEGR1
NFASC --- the complex of CNTNAP1 + CNTN1
CNTN2 --- the complex of CNTNAP2 + CNTN2
NECTIN1 -> NECTIN1
121333869 [CDH1] -> 121333869 [CDH1]
121337733 [MHC2] group (121337733 [MHC2], 121341328 [MHC2], 121344770 [MHC2], 121346028 [MHC2]) -> CD4
CD274 -> PDCD1
CD40 --- CD40LG
PECAM1 --- PECAM1
CD99L2/CD99 --- CD99L2/CD99
the complex of 121337405 [ITGA9] + ITGB1 -> VCAM1
VCAM1 --- ITGA4
JAM2 --- the complex of ITGB1 + ITGA4
the complex of ITGB1 + ITGA4 -> VCAM1
LRRC4C -> NTNG1
LRRC4 -> NTNG2
121340735 [LRRC4B] -> PTPRF
MPZ --- MPZ
121333869 [CDH1] --- 121333869 [CDH1]
CDH2 --- CDH2
121332017 [PDCD1LG2] -> PDCD1
ALCAM --- CD6
CD40LG -> CD40
CD28 -> 121344728 [CD80]
JAM3 --- ITGB2
121344299 [SELP] --- SELPLG
SELPLG -> 121344299 [SELP]; SELE
SELE --- GLG1
MADCAM1 --- ITGA4
NRXN1/NRXN3/121339064 [NRXN] -> NLGN1/NLGN4X/121346543 [NLGN]
PTPRS --- SLITRK1 group (SLITRK1, SLITRK2, SLITRK5, SLITRK6)
121344043 [PTPRD] --- SLITRK3
ITGB2 -> CD226
PECAM1 -> PECAM1
CNTN1 -> NRCAM
NCAM1/NCAM2 -> NCAM1/NCAM2
PTPRM --- PTPRM
NFASC --- the complex of CNTNAP1 + CNTN1
JAML --- CXADR
CNTN2 --- CNTN2
CNTN2 --- the complex of CNTNAP2 + CNTN2
CDH4 -> CDH4
CDH15 --- CDH15

## Genes
CD40 (121343747): tumor necrosis factor receptor superfamily member 5 isoform X1 [K03160]
CD40LG (121331838): tumor necrosis factor ligand superfamily member 5 [K03161]
121344728: T-lymphocyte activation antigen CD80-like [K05412]
CD86 (121339306): T-lymphocyte activation antigen CD86 [K05413]
121333869: cadherin-1-like [K05689]
PTPRM (121333148): receptor-type tyrosine-protein phosphatase mu isoform X1 [K05693; EC 3.1.3.48]
PTPRF (121345095): receptor-type tyrosine-protein phosphatase F isoform X1 [K05695; EC 3.1.3.48]
ITGB1 (121337958): integrin beta-1 isoform X1 [K05719]
NECTIN1 (121340922): poliovirus receptor-related protein 1 [K06081]
CLDN23 (121331427): claudin-23 [K06087]
121331435: claudin-22-like [K06087]
CLDN19 (121333069): claudin-19 isoform X1 [K06087]
121333082: claudin-16-like [K06087]
CLDN14 (121333513): claudin-14 [K06087]
121333620: claudin-8-like [K06087]
CLDN11 (121336589): claudin-11 [K06087]
CLDN16 (121336641): claudin-16 [K06087]
CLDN1 (121336670): claudin-1 [K06087]
CLDN12 (121338078): claudin-12 [K06087]
CLDN5 (121338896): claudin-5 [K06087]
CLDN25 (121340756): putative claudin-25 [K06087]
121342127: claudin-19-like [K06087]
CLDN18 (121342159): claudin-18 isoform X1 [K06087]
CLDN34 (121342275): claudin-34 [K06087]
CLDN10 (121345987): claudin-10 isoform X1 [K06087]
CLDN20 (121346280): claudin-20 [K06087]
CLDN2 (121346501): claudin-2 [K06087]
CLDN3 (121346866): claudin-3 [K06087]
121346872: LOW QUALITY PROTEIN: claudin-4-like [K06087]
121346880: claudin-4-like [K06087]
121341438: occludin-like [K06088]
F11R (121339037): junctional adhesion molecule 1 [K06089]
SDC1 (121344243): syndecan 1 [K06257]
CD2 (121344753): T-cell surface antigen CD2 [K06449]
CD4 (121339345): T-cell surface glycoprotein CD4 [K06454]
CD6 (121339855): T-cell surface glycoprotein CD6 [K06456]
CD8A (121335072): T-cell surface glycoprotein CD8 alpha chain [K06458]
CD8B (121335131): T-cell surface glycoprotein CD8 beta chain [K06459]
ITGB2 (121332051): integrin beta-2 [K06464]
CD28 (121335461): CD28 antigen [K06470]
PECAM1 (121338476): platelet/endothelial cell adhesion molecule [K06471]
CD34 (121348022): CD34 antigen [K06474]
PTPRC (121344591): receptor-type tyrosine-protein phosphatase C [K06478; EC 3.1.3.48]
ITGA4 (121335521): integrin alpha-4 [K06483]
ITGA6 (121335353): integrin alpha-6 isoform X1 [K06485]
ITGAV (121335292): integrin alpha-V [K06487]
NCAM1 (121340888): neural cell adhesion molecule [K06491]
NCAM2 (121341339): neural cell adhesion molecule [K06491]
SELE (121344272): selectin, endothelial cell [K06494]
121344299: selectin, platelet [K06496]
CD99L2 (121331902): CD99 antigen [K06520]
CD99 (121345348): CD99 antigen [K06520]
VCAM1 (121345080): vascular cell adhesion molecule 1 [K06527]
CDH5 (121332193): cadherin 5, type 2, VE-cadherin [K06533]
CTLA4 (121335363): cytotoxic T-lymphocyte-associated protein 4 [K06538]
SELPLG (121338969): selectin P ligand [K06544]
ALCAM (121345471): activated leukocyte cell adhesion molecule [K06547]
SIGLEC1 (121348290): sialoadhesin [K06548]
CD226 (121333138): CD226 antigen [K06567]
ITGA8 (121338181): integrin alpha-8 [K06584]
121337405: integrin alpha 9 [K06585]
ITGB8 (121343281): integrin beta-8 [K06591]
NECTIN3 (121339272): poliovirus receptor-related protein 3 [K06592]
121332017: programmed cell death 1 ligand 2 [K06708]
ICOSLG (121333476): inducible T-cell co-stimulator ligand [K06710]
121335364: inducible T-cell co-stimulator [K06713]
JAM2 (121341355): junctional adhesion molecule 2 [K06735]
CDH2 (121333222): cadherin-2 [K06736]
PDCD1 (121336669): programmed cell death protein 1 [K06744]
CD274 (121332016): programmed cell death 1 ligand 1 [K06745]
CD276 (121343478): immune costimulatory protein B7-H3 [K06746]
VTCN1 (121339321): immune costimulatory protein B7-H4 [K06747]
121343095: LOW QUALITY PROTEIN: class I histocompatibility antigen, F10 alpha chain-like [K06751]
121337733: class II histocompatibility antigen, B-L beta chain-like [K06752]
121341328: uncharacterized protein LOC121341328 [K06752]
121344770: H-2 class II histocompatibility antigen, A-K alpha chain-like [K06752]
121346028: uncharacterized protein LOC121346028 [K06752]
NRCAM (121331543): neuronal cell adhesion molecule [K06756]
NFASC (121345574): neurofascin [K06757]
CNTN1 (121331539): contactin 1 [K06759]
CNTN2 (121345575): contactin 2 [K06760]
NEO1 (121343532): neogenin [K06766]
MPZ (121338726): myelin protein zero [K06770]
NEGR1 (121332667): neuronal growth regulator 1 [K06775]
121344043: receptor-type tyrosine-protein phosphatase delta [K06777; EC 3.1.3.48]
PTPRS (121347209): receptor-type tyrosine-protein phosphatase S isoform X1 [K06778; EC 3.1.3.48]
MADCAM1 (121342219): mucosal vascular addressin cell adhesion molecule 1 [K06779]
CADM1 (121340752): cell adhesion molecule 1 [K06781]
JAM3 (121340842): junctional adhesion molecule 3 [K06785]
121340800: endothelial cell adhesion molecule [K06787]
CXADR (121341348): coxsackievirus and adenovirus receptor [K06788]
IGSF11 (121339346): immunoglobulin superfamily, member 11 [K06791]
CDH4 (121343051): cadherin 4, type 1, R-cadherin [K06797]
CDH15 (121333780): cadherin 15, M-cadherin [K06809]
GLG1 (121333801): Golgi apparatus protein 1 [K06816]
121339064: neurexin [K07377]
NRXN1 (121346339): neurexin [K07377]
NRXN3 (121346795): neurexin [K07377]
NLGN1 (121336540): neuroligin [K07378]
NLGN4X (121342259): neuroligin [K07378]
121346543: neuroligin [K07378]
CNTNAP1 (121347702): contactin associated protein 1 [K07379]
CNTNAP2 (121346979): contactin associated protein-like 2 [K07380]
NTNG1 (121344580): netrin-G1 [K07522]
LRRC4C (121344861): netrin-G1 ligand [K07523]
SDC3 (121342937): syndecan 3 [K16337]
SDC4 (121343749): syndecan 4 [K16338]
LRRC4 (121337839): netrin-G2 ligand [K16351]
NTNG2 (121336950): netrin-G2 [K16359]
121340735: netrin-G3 ligand [K16360]
VSIR (121348075): V-type immunoglobulin domain-containing suppressor of T-cell activation [K23268]
SLITRK1 (121346835): SLIT and NTRK-like protein 1 [K25832]
SLITRK2 (121331809): SLIT and NTRK-like protein 2 [K25833]
SLITRK3 (121336543): SLIT and NTRK-like protein 3 [K25834]
SLITRK5 (121346837): SLIT and NTRK-like protein 5 [K25836]
SLITRK6 (121346836): SLIT and NTRK-like protein 6 [K25837]
JAML (121340886): junctional adhesion molecule-like [K28137]
